Selenocysteinyl-tRNA(Sec) biosynthesis in Treponema primitia ZAS-2

Class: Aminoacyl-tRNA biosynthesis. Proteins placed by automatic annotation (unreviewed entries).

Sub-pathway: L-seryl-tRNA(Sec) from L-serine and tRNA(Sec)
Step 1 of 1: serine--tRNA ligase (EC 6.1.1.11). Genes: serS (TREPR_1075, F5YHC7)
  tRNA(Ser) + L-serine + ATP = L-seryl-tRNA(Ser) + AMP + diphosphate + H(+) [RHEA:12292]
  tRNA(Sec) + L-serine + ATP = L-seryl-tRNA(Sec) + AMP + diphosphate + H(+) [RHEA:42580]

Sub-pathway: selenocysteinyl-tRNA(Sec) from L-seryl-tRNA(Sec) (bacterial route)
Step 1 of 1: L-seryl-tRNA(Sec) selenium transferase (EC 2.9.1.1). Genes: selA (D8L161), selA (TREPR_3084, F5YMM4)
  L-seryl-tRNA(Sec) + selenophosphate + H(+) = L-selenocysteinyl-tRNA(Sec) + phosphate [RHEA:22728]
